Pathway: Tyrosine metabolism - Opisthorchis viverrini (Southeast Asian liver fluke)
KEGG pathway ovi00350
Organism: Opisthorchis viverrini (Southeast Asian liver fluke) (Eukaryotes > Animals > other Protostomes > Flatworms)
Derived from the reference map by orthology, which does not show that the pathway is active here.
Only part of this genome's gene assignments is listed here.
Class: Metabolism > Amino acid metabolism

[Catecholamine biosynthesis, tyrosine => dopamine => noradrenaline => adrenaline (module M00042, partly present)]
1. L-Tyrosine => 3,4-Dihydroxy-L-phenylalanine. L-Tyrosine + Oxygen <=> 3,4-Dihydroxy-L-phenylalanine + H2O (R00731, EC 1.14.18.1). Catalysed by tyrosinase: T265_06081, T265_07191, T265_08937. Alternatively: Tetrahydrobiopterin + L-Tyrosine + Oxygen <=> 3,4-Dihydroxy-L-phenylalanine + Dihydrobiopterin + H2O (R01815, EC 1.14.16.2). Catalysed by tyrosine 3-monooxygenase: T265_08520.
2. 3,4-Dihydroxy-L-phenylalanine => Dopamine. 3,4-Dihydroxy-L-phenylalanine <=> Dopamine + CO2 (R02080, EC 4.1.1.28). Catalysed by aromatic-L-amino-acid/L-tryptophan decarboxylase: T265_00374, T265_03298, T265_10507, T265_12524.
3. Dopamine => L-Noradrenaline. Dopamine + 2 Ascorbate + Oxygen <=> L-Noradrenaline + 2 Monodehydroascorbate + H2O (R02535, EC 1.14.17.1). Catalysed by dopamine beta-monooxygenase: T265_00912.
4. L-Noradrenaline => L-Adrenaline. Reaction R02533.

[Further reactions]
- L-Tyrosine <=> 3-(4-Hydroxyphenyl)pyruvate. L-Tyrosine + 2-Oxoglutarate <=> 3-(4-Hydroxyphenyl)pyruvate + L-Glutamate (R00734, EC 2.6.1.1). Catalysed by aspartate aminotransferase, cytoplasmic: T265_01360.
- 4-Maleylacetoacetate <=> 4-Fumarylacetoacetate (R03181, EC 5.2.1.2). Catalysed by maleylacetoacetate isomerase: T265_10862.
- 5,6-Dihydroxyindole => Indole-5,6-quinone. 2 5,6-Dihydroxyindole + Oxygen <=> 2 Indole-5,6-quinone + 2 H2O (R04884, EC 1.14.18.1). Catalysed by tyrosinase: T265_06081, T265_07191, T265_08937.
- L-Tyrosine => Tyramine. L-Tyrosine <=> Tyramine + CO2 (R00736, EC 4.1.1.28). Catalysed by aromatic-L-amino-acid/L-tryptophan decarboxylase: T265_00374, T265_03298, T265_10507, T265_12524.
- L-Tyrosine => Dopaquinone. 3,4-Dihydroxy-L-phenylalanine + L-Tyrosine + Oxygen <=> Dopaquinone + 3,4-Dihydroxy-L-phenylalanine + H2O (R02078, EC 1.14.18.1). Catalysed by tyrosinase: T265_06081, T265_07191, T265_08937.
- 3,4-Dihydroxyphenylethyleneglycol <=> 3,4-Dihydroxymandelaldehyde. 3,4-Dihydroxyphenylethyleneglycol + NAD+ <=> 3,4-Dihydroxymandelaldehyde + NADH + H+ (R04880, EC 1.1.1.1). Catalysed by S-(hydroxymethyl)glutathione dehydrogenase / alcohol dehydrogenase: T265_02455.

[Other genes on the map]
- T265_10505: hypothetical protein [K22329; EC 4.1.1.25]
